7,8-dihydroneopterin triphosphate biosynthesis in Ancylomarina subtilis

Class: Cofactor biosynthesis. Proteins placed by automatic annotation (unreviewed entries).

Sub-pathway: 7,8-dihydroneopterin triphosphate from GTP
Step 1 of 1: GTP cyclohydrolase I (EC 3.5.4.16). Genes: folE (EV201_1606, A0A4Q7VL16)
  GTP + H2O = 7,8-dihydroneopterin 3'-triphosphate + formate + H(+) [RHEA:17473]
